Pathway: One carbon pool by folate - Methanomethylovorans hollandica
KEGG pathway mhz00670
Organism: Methanomethylovorans hollandica (Prokaryotes > Archaea > Methanobacteriota > Methanomethylovorans)
Projected from a reference pathway through KEGG orthologs, so not all of it need apply to this organism.
Class: Metabolism > Metabolism of cofactors and vitamins

## C1-unit interconversion, prokaryotes (module M00140, partly present)
(1) Tetrahydrofolate <=> 5,10-Methylenetetrahydrofolate. 5,10-Methylenetetrahydrofolate + Glycine + H2O <=> Tetrahydrofolate + L-Serine (R00945, EC 2.1.2.1). Catalysed by glycine hydroxymethyltransferase: Metho_2321.
(2) 5,10-Methylenetetrahydrofolate <=> 5,10-Methenyltetrahydrofolate. 5,10-Methylenetetrahydrofolate + NADP+ <=> 5,10-Methenyltetrahydrofolate + NADPH (R01220, EC 1.5.1.5). Catalysed by methylenetetrahydrofolate dehydrogenase (NADP+) / methenyltetrahydrofolate cyclohydrolase: Metho_2320.
(3) 5,10-Methenyltetrahydrofolate <=> 10-Formyltetrahydrofolate. 5,10-Methenyltetrahydrofolate + H2O <=> 10-Formyltetrahydrofolate + H+ (R01655, EC 3.5.4.9). Catalysed by methylenetetrahydrofolate dehydrogenase (NADP+) / methenyltetrahydrofolate cyclohydrolase: Metho_2320.
(4) 10-Formyltetrahydrofolate <=> Tetrahydrofolate. Reaction R00943. No gene is listed for this step.

## Further reactions
L-Methionine => S-Adenosyl-L-methionine. Orthophosphate + Diphosphate + S-Adenosyl-L-methionine <=> ATP + L-Methionine + H2O (R00177, EC 2.5.1.6). Catalysed by S-adenosylmethionine synthetase: Metho_0094.
5,10-Methylenetetrahydrofolate <=> Dihydrofolate. dUMP + 5,10-Methylenetetrahydrofolate <=> Dihydrofolate + dTMP (R02101, EC 2.1.1.45). Catalysed by thymidylate synthase: Metho_0661.
5,10-Methylenetetrahydrofolate => 5-Methyltetrahydrofolate. 5-Methyltetrahydrofolate + NAD+ <=> 5,10-Methylenetetrahydrofolate + NADH + H+ (R07168, EC 1.5.1.54). Catalysed by methylenetetrahydrofolate reductase (NADH): Metho_2393.
5,10-Methenyltetrahydrofolate => Tetrahydrofolate. 5'-Phosphoribosylglycinamide + 5,10-Methenyltetrahydrofolate + H2O <=> 5'-Phosphoribosyl-N-formylglycinamide + Tetrahydrofolate (R04326, EC 2.1.2.2). Catalysed by phosphoribosylglycinamide formyltransferase 1: Metho_2322.
10-Formyltetrahydrofolate <=> Tetrahydrofolate. 10-Formyltetrahydrofolate + 5'-Phosphoribosylglycinamide <=> Tetrahydrofolate + 5'-Phosphoribosyl-N-formylglycinamide (R04325, EC 2.1.2.2). Catalysed by phosphoribosylglycinamide formyltransferase 1: Metho_2322.
10-Formyltetrahydrofolate <=> Tetrahydrofolate. 10-Formyltetrahydrofolate + 1-(5'-Phosphoribosyl)-5-amino-4-imidazolecarboxamide <=> Tetrahydrofolate + 1-(5'-Phosphoribosyl)-5-formamido-4-imidazolecarboxamide (R04560, EC 2.1.2.3). Catalysed by phosphoribosylaminoimidazolecarboxamide formyltransferase / IMP cyclohydrolase: Metho_0143.
